AMP biosynthesis via salvage pathway in Halobaculum gomorrense

Class: Purine metabolism. Proteins placed by automatic annotation (unreviewed entries).

Sub-pathway: AMP from ADP
Step 1 of 1: adenylate kinase (EC 2.7.4.3). Genes: adk (SAMN05443636_0683, A0A1M5KZA2)
  AMP + ATP = 2 ADP [RHEA:12973]
